CTP biosynthesis via de novo pathway in Acetobacter pasteurianus

Class: Pyrimidine metabolism. Proteins placed by automatic annotation (unreviewed entries).

Sub-pathway: UDP from UMP (UMPK route)
Step 1 of 1: UMP kinase (EC 2.7.4.22). Genes: pyrH (APE01nite_08510, A0A4Y3TTI4)
  UMP + ATP = UDP + ADP [RHEA:24400]

Sub-pathway: CTP from UDP
Step 2 of 2: CTP synthase (glutamine hydrolyzing) (EC 6.3.4.2). Genes: pyrG (APE01nite_04200, A0A4Y3TSB0)
  UTP + L-glutamine + ATP + H2O = CTP + L-glutamate + ADP + phosphate + 2 H(+) [RHEA:26426]
  L-glutamine + H2O = L-glutamate + NH4(+) [RHEA:15889]
  UTP + NH4(+) + ATP = CTP + ADP + phosphate + 2 H(+) [RHEA:16597]
